Pathway: Purine metabolism - Amycolatopsis orientalis
KEGG pathway aori00230
Organism: Amycolatopsis orientalis (Prokaryotes > Bacteria > Actinomycetota > Amycolatopsis)
The steps and any description are KEGG's general ones. This genome's genes are matched to them by orthology.
Class: Metabolism > Nucleotide metabolism

[De novo purine biosynthesis, PRPP + glutamine => IMP (module M00048, complete in this genome)]
(1) 5-Phospho-alpha-D-ribose 1-diphosphate + L-Glutamine => 5-Phosphoribosylamine. 5-Phosphoribosylamine + Diphosphate + L-Glutamate <=> L-Glutamine + 5-Phospho-alpha-D-ribose 1-diphosphate + H2O (R01072, EC 2.4.2.14). Catalysed by amidophosphoribosyltransferase: SD37_01750.
(2) 5-Phosphoribosylamine => 5'-Phosphoribosylglycinamide. ATP + 5-Phosphoribosylamine + Glycine <=> ADP + Orthophosphate + 5'-Phosphoribosylglycinamide (R04144, EC 6.3.4.13). Catalysed by phosphoribosylamine---glycine ligase: SD37_01495.
(3) 5'-Phosphoribosylglycinamide => 5'-Phosphoribosyl-N-formylglycinamide. 10-Formyltetrahydrofolate + 5'-Phosphoribosylglycinamide <=> Tetrahydrofolate + 5'-Phosphoribosyl-N-formylglycinamide (R04325, EC 2.1.2.2). Catalysed by phosphoribosylglycinamide formyltransferase 1: SD37_37235.
(4) 5'-Phosphoribosyl-N-formylglycinamide => 2-(Formamido)-N1-(5'-phosphoribosyl)acetamidine. ATP + 5'-Phosphoribosyl-N-formylglycinamide + L-Glutamine + H2O <=> ADP + Orthophosphate + 2-(Formamido)-N1-(5'-phosphoribosyl)acetamidine + L-Glutamate (R04463, EC 6.3.5.3). Catalysed by phosphoribosylformylglycinamidine synthase subunit PurS: SD37_01670; phosphoribosylformylglycinamidine synthase subunit PurQ / glutaminase: SD37_01675; phosphoribosylformylglycinamidine synthase subunit PurL: SD37_01690.
(5) 2-(Formamido)-N1-(5'-phosphoribosyl)acetamidine => Aminoimidazole ribotide. ATP + 2-(Formamido)-N1-(5'-phosphoribosyl)acetamidine <=> ADP + Orthophosphate + Aminoimidazole ribotide (R04208, EC 6.3.3.1). Catalysed by phosphoribosylformylglycinamidine cyclo-ligase: SD37_01755.
(6) Aminoimidazole ribotide => 5-Carboxyamino-1-(5-phospho-D-ribosyl)imidazole. ATP + Aminoimidazole ribotide + HCO3- <=> ADP + Orthophosphate + 5-Carboxyamino-1-(5-phospho-D-ribosyl)imidazole (R07404, EC 6.3.4.18). Catalysed by 5-(carboxyamino)imidazole ribonucleotide synthase: SD37_36340.
(7) 5-Carboxyamino-1-(5-phospho-D-ribosyl)imidazole <=> 1-(5-Phospho-D-ribosyl)-5-amino-4-imidazolecarboxylate (R07405, EC 5.4.99.18). Catalysed by 5-(carboxyamino)imidazole ribonucleotide mutase: SD37_36335.
(8) 1-(5-Phospho-D-ribosyl)-5-amino-4-imidazolecarboxylate <=> 1-(5'-Phosphoribosyl)-5-amino-4-(N-succinocarboxamide)-imidazole. ATP + 1-(5-Phospho-D-ribosyl)-5-amino-4-imidazolecarboxylate + L-Aspartate <=> ADP + Orthophosphate + 1-(5'-Phosphoribosyl)-5-amino-4-(N-succinocarboxamide)-imidazole (R04591, EC 6.3.2.6). Catalysed by phosphoribosylaminoimidazole-succinocarboxamide synthase: SD37_28075, SD37_01620.
(9) 1-(5'-Phosphoribosyl)-5-amino-4-(N-succinocarboxamide)-imidazole <=> 1-(5'-Phosphoribosyl)-5-amino-4-imidazolecarboxamide. 1-(5'-Phosphoribosyl)-5-amino-4-(N-succinocarboxamide)-imidazole <=> Fumarate + 1-(5'-Phosphoribosyl)-5-amino-4-imidazolecarboxamide (R04559, EC 4.3.2.2). Catalysed by adenylosuccinate lyase: SD37_01580.
(10) 1-(5'-Phosphoribosyl)-5-amino-4-imidazolecarboxamide => 1-(5'-Phosphoribosyl)-5-formamido-4-imidazolecarboxamide. 10-Formyltetrahydrofolate + 1-(5'-Phosphoribosyl)-5-amino-4-imidazolecarboxamide <=> Tetrahydrofolate + 1-(5'-Phosphoribosyl)-5-formamido-4-imidazolecarboxamide (R04560, EC 2.1.2.3). Catalysed by phosphoribosylaminoimidazolecarboxamide formyltransferase / IMP cyclohydrolase: SD37_37230.
(11) 1-(5'-Phosphoribosyl)-5-formamido-4-imidazolecarboxamide <=> IMP. IMP + H2O <=> 1-(5'-Phosphoribosyl)-5-formamido-4-imidazolecarboxamide (R01127, EC 3.5.4.10). Catalysed by phosphoribosylaminoimidazolecarboxamide formyltransferase / IMP cyclohydrolase: SD37_37230.

[Guanine ribonucleotide biosynthesis, IMP => GDP,GTP (module M00050, complete in this genome)]
(1) IMP => Xanthosine 5'-phosphate. IMP + NAD+ + H2O <=> Xanthosine 5'-phosphate + NADH + H+ (R01130, EC 1.1.1.205). Catalysed by IMP dehydrogenase: SD37_37420, SD37_37430.
(2) Xanthosine 5'-phosphate => GMP. ATP + Xanthosine 5'-phosphate + Ammonia <=> AMP + Diphosphate + GMP (R01230, EC 6.3.5.2). Catalysed by GMP synthase (glutamine-hydrolysing): SD37_37365. Alternatively: ATP + Xanthosine 5'-phosphate + L-Glutamine + H2O <=> AMP + Diphosphate + GMP + L-Glutamate (R01231, EC 6.3.5.2). Catalysed by GMP synthase (glutamine-hydrolysing): SD37_37365.
(3) GMP <=> GDP. ATP + GMP <=> ADP + GDP (R00332, EC 2.7.4.8). Catalysed by guanylate kinase: SD37_14760.
(4) GDP <=> GTP. ATP + GDP <=> ADP + GTP (R00330, EC 2.7.4.6). Catalysed by nucleoside-diphosphate kinase: SD37_31200.

[Adenine ribonucleotide biosynthesis, IMP => ADP,ATP (module M00049, complete in this genome)]
(1) IMP => N6-(1,2-Dicarboxyethyl)-AMP. GTP + IMP + L-Aspartate <=> GDP + Orthophosphate + N6-(1,2-Dicarboxyethyl)-AMP (R01135, EC 6.3.4.4). Catalysed by adenylosuccinate synthase: SD37_01465, SD37_19095.
(2) N6-(1,2-Dicarboxyethyl)-AMP => AMP. N6-(1,2-Dicarboxyethyl)-AMP <=> Fumarate + AMP (R01083, EC 4.3.2.2). Catalysed by adenylosuccinate lyase: SD37_01580.
(3) AMP <=> ADP. ATP + AMP <=> 2 ADP (R00127, EC 2.7.4.3). Catalysed by adenylate kinase: SD37_37765.
(4) ADP <=> ATP. ATP + NDP <=> ADP + Nucleoside triphosphate (R00331, EC 2.7.4.6). Catalysed by nucleoside-diphosphate kinase: SD37_31200.

[Deoxyribonucleotide biosynthesis, ADP/GDP/CDP/UDP => dATP/dGTP/dCTP/dUTP (module M00053, complete in this genome)]
(1) ADP => dADP. dADP + Thioredoxin disulfide + H2O <=> Thioredoxin + ADP (R02017, EC 1.17.4.1). Catalysed by ribonucleoside-diphosphate reductase alpha chain: SD37_12840, SD37_15295; ribonucleoside-diphosphate reductase beta chain: SD37_04015, SD37_15290.
(2) dADP <=> dATP. ATP + dADP <=> ADP + dATP (R01137, EC 2.7.4.6). Catalysed by nucleoside-diphosphate kinase: SD37_31200.
(3) New starting compound: GDP => dGDP. dGDP + Thioredoxin disulfide + H2O <=> GDP + Thioredoxin (R02019, EC 1.17.4.1). Catalysed by ribonucleoside-diphosphate reductase alpha chain: SD37_12840, SD37_15295; ribonucleoside-diphosphate reductase beta chain: SD37_04015, SD37_15290.
(4) dGDP <=> dGTP. ATP + dGDP <=> ADP + dGTP (R01857, EC 2.7.4.6). Catalysed by nucleoside-diphosphate kinase: SD37_31200.
(5) New starting compound: CDP => dCDP. dCDP + Thioredoxin disulfide + H2O <=> Thioredoxin + CDP (R02024, EC 1.17.4.1). Catalysed by ribonucleoside-diphosphate reductase alpha chain: SD37_12840, SD37_15295; ribonucleoside-diphosphate reductase beta chain: SD37_04015, SD37_15290.
(6) dCDP => dCTP. ATP + dCDP <=> ADP + dCTP (R02326, EC 2.7.4.6). Catalysed by nucleoside-diphosphate kinase: SD37_31200.
(7) New starting compound: UDP => dUDP. dUDP + Thioredoxin disulfide + H2O <=> Thioredoxin + UDP (R02018, EC 1.17.4.1). Catalysed by ribonucleoside-diphosphate reductase alpha chain: SD37_12840, SD37_15295; ribonucleoside-diphosphate reductase beta chain: SD37_04015, SD37_15290.
(8) dUDP => dUTP. ATP + dUDP <=> ADP + dUTP (R02331, EC 2.7.4.6). Catalysed by nucleoside-diphosphate kinase: SD37_31200.

[Purine degradation, xanthine => urea (module M00546, partly present)]
(1) Xanthine => Urate. Xanthine + NAD+ + H2O <=> Urate + NADH + H+ (R02103, EC 1.17.1.4). Catalysed by xanthine dehydrogenase YagR molybdenum-binding subunit: SD37_17860; xanthine dehydrogenase YagS FAD-binding subunit: SD37_17855.
(2) Urate => 5-Hydroxyisourate. Urate + Oxygen + H2O <=> 5-Hydroxyisourate + Hydrogen peroxide (R02106, EC 1.7.3.3). Catalysed by urate oxidase: SD37_29145.
(3) 5-Hydroxyisourate => 5-Hydroxy-2-oxo-4-ureido-2,5-dihydro-1H-imidazole-5-carboxylate. 5-Hydroxyisourate + H2O <=> 5-Hydroxy-2-oxo-4-ureido-2,5-dihydro-1H-imidazole-5-carboxylate (R06601, EC 3.5.2.17). Catalysed by 5-hydroxyisourate hydrolase: SD37_29140.
(4) 5-Hydroxy-2-oxo-4-ureido-2,5-dihydro-1H-imidazole-5-carboxylate => (S)-Allantoin. 5-Hydroxy-2-oxo-4-ureido-2,5-dihydro-1H-imidazole-5-carboxylate <=> (S)-Allantoin + CO2 (R06604, EC 4.1.1.97). Catalysed by 2-oxo-4-hydroxy-4-carboxy-5-ureidoimidazoline decarboxylase: SD37_29135.
(5) (S)-Allantoin <=> Allantoate. (S)-Allantoin + H2O <=> Allantoate (R02425, EC 3.5.2.5). Catalysed by allantoinase: SD37_29125.
(6) Allantoate <=> Urea. Allantoate + H2O <=> (S)-Ureidoglycolate + Urea (R02422, EC 3.5.3.4). Catalysed by allantoicase: SD37_29120.

[Adenine ribonucleotide degradation, AMP => Urate (module M00958, partly present)]
(1) AMP => IMP. Reaction R00181. No gene is listed for this step.
(2) IMP => Inosine. IMP + H2O <=> Inosine + Orthophosphate (R01126, EC 3.1.3.5). Catalysed by 5'-nucleotidase: SD37_00990; 5'-nucleotidase: SD37_03980; 5'/3'-nucleotidase: SD37_17255.
(3) From the substrate of step 1: AMP => Adenosine. AMP + H2O <=> Adenosine + Orthophosphate (R00183, EC 3.1.3.5). Catalysed by 5'-nucleotidase: SD37_00990; 5'-nucleotidase: SD37_03980; 5'/3'-nucleotidase: SD37_17255.
(4) Adenosine => Inosine. Adenosine + H2O <=> Inosine + Ammonia (R01560, EC 3.5.4.4). Catalysed by adenosine deaminase: SD37_27165, SD37_36900; purine-nucleoside/S-methyl-5'-thioadenosine phosphorylase / adenosine deaminase: SD37_27410.
(5) Inosine <=> Hypoxanthine. Inosine + Orthophosphate <=> Hypoxanthine + alpha-D-Ribose 1-phosphate (R01863, EC 2.4.2.1). Catalysed by purine-nucleoside phosphorylase: SD37_36725; purine-nucleoside/S-methyl-5'-thioadenosine phosphorylase / adenosine deaminase: SD37_27410.
(6) Hypoxanthine => Xanthine. Hypoxanthine + NAD+ + H2O <=> Xanthine + NADH + H+ (R01768, EC 1.17.1.4). Catalysed by xanthine dehydrogenase YagR molybdenum-binding subunit: SD37_17860; xanthine dehydrogenase YagS FAD-binding subunit: SD37_17855.
(7) Xanthine => Urate. Reaction R02103 (SD37_17860, SD37_17855), as in step 1 of module M00546.

[Guanine ribonucleotide degradation, GMP => Urate (module M00959, partly present)]
(1) GMP => Guanosine. GMP + H2O <=> Guanosine + Orthophosphate (R01227, EC 3.1.3.5). Catalysed by 5'-nucleotidase: SD37_00990; 5'-nucleotidase: SD37_03980; 5'/3'-nucleotidase: SD37_17255.
(2) Guanosine <=> Guanine. Guanosine + Orthophosphate <=> Guanine + alpha-D-Ribose 1-phosphate (R02147, EC 2.4.2.1). Catalysed by purine-nucleoside phosphorylase: SD37_36725; purine-nucleoside/S-methyl-5'-thioadenosine phosphorylase / adenosine deaminase: SD37_27410.
(3) Guanine => Xanthine. Guanine + H2O <=> Xanthine + Ammonia (R01676, EC 3.5.4.3). Catalysed by guanine deaminase: SD37_29170.
(4) Xanthine => Urate. Reaction R02103 (SD37_17860, SD37_17855), as in step 1 of module M00546.

[Further reactions]
D-Ribose 5-phosphate => 5-Phospho-alpha-D-ribose 1-diphosphate. ATP + D-Ribose 5-phosphate <=> AMP + 5-Phospho-alpha-D-ribose 1-diphosphate (R01049, EC 2.7.6.1). Catalysed by ribose-phosphate pyrophosphokinase: SD37_41435, SD37_05605.
1-(5'-Phosphoribosyl)-5-amino-4-imidazolecarboxamide <=> 5-Amino-4-imidazolecarboxyamide. 1-(5'-Phosphoribosyl)-5-amino-4-imidazolecarboxamide + Diphosphate <=> 5-Amino-4-imidazolecarboxyamide + 5-Phospho-alpha-D-ribose 1-diphosphate (R04378, EC 2.4.2.7). Catalysed by adenine phosphoribosyltransferase: SD37_22615.
Hypoxanthine => IMP. IMP + Diphosphate <=> Hypoxanthine + 5-Phospho-alpha-D-ribose 1-diphosphate (R01132, EC 2.4.2.8). Catalysed by hypoxanthine phosphoribosyltransferase: SD37_02890.
Adenine <=> Deoxyadenosine. Deoxyadenosine + Orthophosphate <=> Adenine + 2-Deoxy-D-ribose 1-phosphate (R02557, EC 2.4.2.1). Catalysed by purine-nucleoside phosphorylase: SD37_36725.
dAMP <=> dADP. ATP + dAMP <=> ADP + dADP (R01547, EC 2.7.4.3). Catalysed by adenylate kinase: SD37_37765.
dAMP <=> Deoxyadenosine. dAMP + H2O <=> Deoxyadenosine + Orthophosphate (R02088, EC 3.1.3.5). Catalysed by 5'-nucleotidase: SD37_00990; 5'-nucleotidase: SD37_03980; 5'/3'-nucleotidase: SD37_17255.
Deoxyadenosine => Deoxyinosine. Deoxyadenosine + H2O <=> Deoxyinosine + Ammonia (R02556, EC 3.5.4.4). Catalysed by adenosine deaminase: SD37_27165, SD37_36900.
Deoxyinosine <=> Hypoxanthine. Deoxyinosine + Orthophosphate <=> Hypoxanthine + 2-Deoxy-D-ribose 1-phosphate (R02748, EC 2.4.2.1). Catalysed by purine-nucleoside phosphorylase: SD37_36725.
AMP <=> Adenine. AMP + Diphosphate <=> Adenine + 5-Phospho-alpha-D-ribose 1-diphosphate (R00190, EC 2.4.2.7). Catalysed by adenine phosphoribosyltransferase: SD37_22615.
Adenosine <=> AMP. ATP + Adenosine <=> ADP + AMP (R00185, EC 2.7.1.20). Catalysed by adenosine kinase: SD37_28045.
Adenosine <=> Adenine. Adenosine + Orthophosphate <=> Adenine + alpha-D-Ribose 1-phosphate (R01561, EC 2.4.2.1). Catalysed by purine-nucleoside phosphorylase: SD37_36725; purine-nucleoside/S-methyl-5'-thioadenosine phosphorylase / adenosine deaminase: SD37_27410.
Xanthine => Xanthosine 5'-phosphate. Xanthosine 5'-phosphate + Diphosphate <=> Xanthine + 5-Phospho-alpha-D-ribose 1-diphosphate (R02142, EC 2.4.2.8). Catalysed by hypoxanthine phosphoribosyltransferase: SD37_02890.
Xanthosine 5'-phosphate => Xanthosine. Xanthosine 5'-phosphate + H2O <=> Xanthosine + Orthophosphate (R02719, EC 3.1.3.5). Catalysed by 5'-nucleotidase: SD37_00990; 5'-nucleotidase: SD37_03980; 5'/3'-nucleotidase: SD37_17255.
Xanthosine <=> Xanthine. Xanthosine + Orthophosphate <=> Xanthine + alpha-D-Ribose 1-phosphate (R02297, EC 2.4.2.1). Catalysed by purine-nucleoside phosphorylase: SD37_36725.
(S)-Allantoin <=> (R)(-)-Allantoin (R03925, EC 5.1.99.3). Catalysed by allantoin racemase: SD37_24795.
Urea => HCO3- + Ammonia. Urea + 2 H2O <=> HCO3- + 2 Ammonia (R13420, EC 3.5.1.5). Catalysed by urease subunit alpha: SD37_04305; urease subunit beta: SD37_04300; urease subunit gamma: SD37_04295.
ADP => P1,P4-Bis(5'-adenosyl)tetraphosphate. ADP + ATP <=> Orthophosphate + P1,P4-Bis(5'-adenosyl)tetraphosphate (R00126, EC 2.7.7.53). Catalysed by ATP adenylyltransferase: SD37_22820.
ATP => AMP. ATP + H2O <=> AMP + Diphosphate (R00087, EC 3.6.1.9). Catalysed by nucleoside triphosphate diphosphatase: SD37_10510.
ATP => 3',5'-Cyclic AMP. ATP <=> 3',5'-Cyclic AMP + Diphosphate (R00089, EC 4.6.1.1). Catalysed by adenylate cyclase: SD37_40390, SD37_08555, SD37_17805.
3',5'-Cyclic AMP => AMP. 3',5'-Cyclic AMP + H2O <=> AMP (R00191, EC 3.1.4.53). Catalysed by 3',5'-cyclic-AMP phosphodiesterase: SD37_28315.
GMP => IMP. IMP + Ammonia + NADP+ <=> GMP + NADPH + H+ (R01134, EC 1.7.1.7). Catalysed by GMP reductase: SD37_06210.
Guanine => GMP. GMP + Diphosphate <=> Guanine + 5-Phospho-alpha-D-ribose 1-diphosphate (R01229, EC 2.4.2.8). Catalysed by hypoxanthine phosphoribosyltransferase: SD37_02890.
dGTP => dGMP. dGTP + H2O <=> dGMP + Diphosphate (R01855, EC 3.6.1.-). Catalysed by XTP/dITP diphosphohydrolase: SD37_07985.
dGMP <=> Deoxyguanosine. dGMP + H2O <=> Deoxyguanosine + Orthophosphate (R01968, EC 3.1.3.5). Catalysed by 5'-nucleotidase: SD37_00990; 5'-nucleotidase: SD37_03980; 5'/3'-nucleotidase: SD37_17255.
dGMP <=> dGDP. ATP + dGMP <=> ADP + dGDP (R02090, EC 2.7.4.8). Catalysed by guanylate kinase: SD37_14760.
N6-Succino-2-amino-2'-deoxyadenylate => dZMP. N6-Succino-2-amino-2'-deoxyadenylate <=> dZMP + Fumarate (R12851, EC 4.3.2.2). Catalysed by adenylosuccinate lyase: SD37_01580.
dZMP => dZDP. dZMP + ATP <=> dZDP + ADP (R12852, EC 2.7.4.8). Catalysed by guanylate kinase: SD37_14760.
dZDP => dZTP. dZDP + ATP <=> dZTP + ADP (R12853, EC 2.7.4.6). Catalysed by nucleoside-diphosphate kinase: SD37_31200.
Deoxyguanosine <=> Guanine. Deoxyguanosine + Orthophosphate <=> Guanine + 2-Deoxy-D-ribose 1-phosphate (R01969, EC 2.4.2.1). Catalysed by purine-nucleoside phosphorylase: SD37_36725.
dGTP => Deoxyguanosine. dGTP + H2O <=> Deoxyguanosine + Triphosphate (R01856, EC 3.1.5.1). Catalysed by dGTPase: SD37_24435, SD37_30625, SD37_15205.
GTP => GMP. GTP + H2O <=> GMP + Diphosphate (R00426, EC 3.6.1.9). Catalysed by nucleoside triphosphate diphosphatase: SD37_10510.
GTP => Guanosine 3'-diphosphate 5'-triphosphate. ATP + GTP <=> AMP + Guanosine 3'-diphosphate 5'-triphosphate (R00429, EC 2.7.6.5). Catalysed by GTP diphosphokinase / guanosine-3',5'-bis(diphosphate) 3'-diphosphatase: SD37_22610.
Guanosine 3'-diphosphate 5'-triphosphate <=> Guanosine 3',5'-bis(diphosphate). Guanosine 3'-diphosphate 5'-triphosphate + H2O <=> Guanosine 3',5'-bis(diphosphate) + Orthophosphate (R03409, EC 3.6.1.11, 3.6.1.40). Catalysed by exopolyphosphatase / guanosine-5'-triphosphate,3'-diphosphate pyrophosphatase: SD37_27300, SD37_38900, SD37_05815.
Guanosine 3',5'-bis(diphosphate) <=> GDP. Guanosine 3',5'-bis(diphosphate) + H2O <=> GDP + Diphosphate (R00336, EC 3.1.7.2). Catalysed by GTP diphosphokinase / guanosine-3',5'-bis(diphosphate) 3'-diphosphatase: SD37_22610.
GTP => 3',5'-Cyclic GMP. GTP <=> 3',5'-Cyclic GMP + Diphosphate (R00434, EC 4.6.1.1). Catalysed by adenylate cyclase: SD37_40390, SD37_08555, SD37_17805.
IDP <=> ITP. ATP + IDP <=> ADP + ITP (R00722, EC 2.7.4.6). Catalysed by nucleoside-diphosphate kinase: SD37_31200.
ITP => IMP. ITP + H2O <=> IMP + Diphosphate (R00720, EC 3.6.1.66). Catalysed by XTP/dITP diphosphohydrolase: SD37_07985; nucleoside triphosphate diphosphatase: SD37_10510.
XTP => Xanthosine 5'-phosphate. XTP + H2O <=> Xanthosine 5'-phosphate + Diphosphate (R02720, EC 3.6.1.66). Catalysed by XTP/dITP diphosphohydrolase: SD37_07985.
dIDP <=> dITP. ATP + dIDP <=> ADP + dITP (R03530, EC 2.7.4.6). Catalysed by nucleoside-diphosphate kinase: SD37_31200.
dITP => 2'-Deoxyinosine 5'-phosphate. dITP + H2O <=> 2'-Deoxyinosine 5'-phosphate + Diphosphate (R03531, EC 3.6.1.66). Catalysed by XTP/dITP diphosphohydrolase: SD37_07985.
3'-AMP => Adenosine. 3'-AMP + H2O <=> Adenosine + Orthophosphate (R01562, EC 3.1.3.6). Catalysed by 5'/3'-nucleotidase: SD37_17255.
Guanosine 3'-phosphate => Guanosine. Guanosine 3'-phosphate + H2O <=> Guanosine + Orthophosphate (R02148, EC 3.1.3.6). Catalysed by 5'/3'-nucleotidase: SD37_17255.
Sulfate => Adenylyl sulfate. ATP + Sulfate <=> Diphosphate + Adenylyl sulfate (R00529, EC 2.7.7.4). Catalysed by bifunctional enzyme CysN/CysC: SD37_15160; sulfate adenylyltransferase subunit 1: SD37_30965, SD37_16860; sulfate adenylyltransferase subunit 2: SD37_30960, SD37_15165, SD37_16855.
Adenylyl sulfate => 3'-Phosphoadenylyl sulfate. ATP + Adenylyl sulfate <=> ADP + 3'-Phosphoadenylyl sulfate (R00509, EC 2.7.1.25). Catalysed by bifunctional enzyme CysN/CysC: SD37_15160.
Adenylyl sulfate => P1,P4-Bis(5'-adenosyl)tetraphosphate. Adenylyl sulfate + ATP <=> Sulfate + P1,P4-Bis(5'-adenosyl)tetraphosphate (R01618, EC 2.7.7.53). Catalysed by ATP adenylyltransferase: SD37_22820.

[Modules complete in this genome]
De novo purine biosynthesis, PRPP + glutamine => IMP (M00048)
Adenine ribonucleotide biosynthesis, IMP => ADP,ATP (M00049)
Guanine ribonucleotide biosynthesis, IMP => GDP,GTP (M00050)
Deoxyribonucleotide biosynthesis, ADP/GDP/CDP/UDP => dATP/dGTP/dCTP/dUTP (M00053)
PRPP biosynthesis, ribose-5P => PRPP (M00005)
